Organism: Pseudoxanthomonas broegbernensis. Proteins placed by automatic annotation (unreviewed entries).

Sub-pathway: agmatine from L-arginine
Step 1 of 1: arginine decarboxylase (EC 4.1.1.19). Genes: speA (B1992_06485, A0A7V8GNE4)
  L-arginine + H(+) = agmatine + CO2 [RHEA:17641]

Pathway: agmatine biosynthesis (amine and polyamine biosynthesis) in Pseudoxanthomonas broegbernensis.
